IMP biosynthesis via de novo pathway in Aquipseudomonas ullengensis

Class: Purine metabolism. Proteins placed by automatic annotation (unreviewed entries).

Sub-pathway: IMP from 5-formamido-1-(5-phospho-D-ribosyl)imidazole-4-carboxamide
Step 1 of 1: IMP cyclohydrolase (EC 3.5.4.10); phosphoribosylaminoimidazolecarboxamide formyltransferase (EC 2.1.2.3). Genes: purH (H3H51_00170, A0A7W4QAZ9)
  IMP + H2O = 5-formamido-1-(5-phospho-D-ribosyl)imidazole-4-carboxamide [RHEA:18445]
  (6R)-10-formyltetrahydrofolate + 5-amino-1-(5-phospho-beta-D-ribosyl)imidazole-4-carboxamide = 5-formamido-1-(5-phospho-D-ribosyl)imidazole-4-carboxamide + (6S)-5,6,7,8-tetrahydrofolate [RHEA:22192]

Sub-pathway: N(1)-(5-phospho-D-ribosyl)glycinamide from 5-phospho-alpha-D-ribose 1-diphosphate
Step 1 of 2: amidophosphoribosyltransferase (EC 2.4.2.14). Genes: purF (H3H51_08345, A0A7W4LKV7)
  5-phospho-beta-D-ribosylamine + L-glutamate + diphosphate = 5-phospho-alpha-D-ribose 1-diphosphate + L-glutamine + H2O [RHEA:14905]
Step 2 of 2: phosphoribosylamine--glycine ligase (EC 6.3.4.13). Genes: purD (H3H51_00175, A0A7W4Q859)
  5-phospho-beta-D-ribosylamine + glycine + ATP = N(1)-(5-phospho-beta-D-ribosyl)glycinamide + ADP + phosphate + H(+) [RHEA:17453]

Sub-pathway: N(2)-formyl-N(1)-(5-phospho-D-ribosyl)glycinamide from N(1)-(5-phospho-D-ribosyl)glycinamide (10-formyl THF route)
Step 1 of 1: phosphoribosylglycinamide formyltransferase 1 (EC 2.1.2.2). Genes: purN (H3H51_19860, A0A7W4LQ34)
  N(1)-(5-phospho-beta-D-ribosyl)glycinamide + (6R)-10-formyltetrahydrofolate = N(2)-formyl-N(1)-(5-phospho-beta-D-ribosyl)glycinamide + (6S)-5,6,7,8-tetrahydrofolate + H(+) [RHEA:15053]

Sub-pathway: N(2)-formyl-N(1)-(5-phospho-D-ribosyl)glycinamide from N(1)-(5-phospho-D-ribosyl)glycinamide (formate route)
Step 1 of 1: phosphoribosylglycinamide formyltransferase 2 (EC 6.3.1.21). Genes: purT (H3H51_06000, A0A7W4Q9L2)
  N(1)-(5-phospho-beta-D-ribosyl)glycinamide + formate + ATP = N(2)-formyl-N(1)-(5-phospho-beta-D-ribosyl)glycinamide + ADP + phosphate + H(+) [RHEA:24829]

Sub-pathway: 5-amino-1-(5-phospho-D-ribosyl)imidazole from N(2)-formyl-N(1)-(5-phospho-D-ribosyl)glycinamide
Step 1 of 2: phosphoribosylformylglycinamidine synthase (EC 6.3.5.3). Genes: purL (H3H51_11390, A0A7W4LM12)
  N(2)-formyl-N(1)-(5-phospho-beta-D-ribosyl)glycinamide + L-glutamine + ATP + H2O = 2-formamido-N(1)-(5-O-phospho-beta-D-ribosyl)acetamidine + L-glutamate + ADP + phosphate + H(+) [RHEA:17129]
Step 2 of 2: phosphoribosylformylglycinamidine cyclo-ligase (EC 6.3.3.1). Genes: purM (H3H51_19865, A0A7W4LQF1)
  2-formamido-N(1)-(5-O-phospho-beta-D-ribosyl)acetamidine + ATP = 5-amino-1-(5-phospho-beta-D-ribosyl)imidazole + ADP + phosphate + H(+) [RHEA:23032]

Sub-pathway: 5-amino-1-(5-phospho-D-ribosyl)imidazole-4-carboxylate from 5-amino-1-(5-phospho-D-ribosyl)imidazole (N5-CAIR route)
Step 1 of 2: 5-(carboxyamino)imidazole ribonucleotide synthase (EC 6.3.4.18). Genes: purK (H3H51_03995, A0A7W4LJ73)
  5-amino-1-(5-phospho-beta-D-ribosyl)imidazole + hydrogencarbonate + ATP = 5-carboxyamino-1-(5-phospho-D-ribosyl)imidazole + ADP + phosphate + 2 H(+) [RHEA:19317]
Step 2 of 2: 5-(carboxyamino)imidazole ribonucleotide mutase (EC 5.4.99.18). Genes: purE (H3H51_04000, A0A7W4LJ78)
  5-carboxyamino-1-(5-phospho-D-ribosyl)imidazole + H(+) = 5-amino-1-(5-phospho-D-ribosyl)imidazole-4-carboxylate [RHEA:13193]

Sub-pathway: 5-amino-1-(5-phospho-D-ribosyl)imidazole-4-carboxamide from 5-amino-1-(5-phospho-D-ribosyl)imidazole-4-carboxylate
Step 1 of 2: phosphoribosylaminoimidazolesuccinocarboxamide synthase (EC 6.3.2.6). Genes: purC (H3H51_20090, A0A7W4LQ69)
  5-amino-1-(5-phospho-D-ribosyl)imidazole-4-carboxylate + L-aspartate + ATP = (2S)-2-[5-amino-1-(5-phospho-beta-D-ribosyl)imidazole-4-carboxamido]succinate + ADP + phosphate + 2 H(+) [RHEA:22628]
Step 2 of 2: adenylosuccinate lyase (EC 4.3.2.2). Genes: purB (H3H51_14940, A0A7W4QAY1)
  (2S)-2-[5-amino-1-(5-phospho-beta-D-ribosyl)imidazole-4-carboxamido]succinate = 5-amino-1-(5-phospho-beta-D-ribosyl)imidazole-4-carboxamide + fumarate [RHEA:23920]
  N(6)-(1,2-dicarboxyethyl)-AMP = fumarate + AMP [RHEA:16853]

Sub-pathway: formate from 10-formyl-5,6,7,8-tetrahydrofolate
Step 1 of 1: formyltetrahydrofolate deformylase (EC 3.5.1.10). Genes: purU (H3H51_06560, A0A7W4LK79)
  (6R)-10-formyltetrahydrofolate + H2O = (6S)-5,6,7,8-tetrahydrofolate + formate + H(+) [RHEA:19833]
